MapMan bin: External stimuli response > temperature
Species: Manihot esculenta
Database: MapMan bin assignment (MapMan store resource 540)
Identifier: 26.4
Parent bin: External stimuli response
Child terms with annotated genes: External stimuli response > temperature > sensing and signalling (10); External stimuli response > temperature > heat response (7); External stimuli response > temperature > cold response (17)

External stimuli response > temperature > sensing and signalling (10):
LOC110600878 LOC110601686 LOC110601892 LOC110605025 LOC110609243 LOC110610162 LOC110611209 LOC110626518 manes.01g099300 manes.02g003400

External stimuli response > temperature > heat response (7):
LOC110608705, LOC110609383, LOC110611164, LOC110611309, LOC110617408, LOC110623021, LOC110630390

External stimuli response > temperature > cold response (17):
- LOC110600237 (transcription factor ICE1)
- LOC110601918 (cold-responsive protein kinase 1)
- LOC110602358 (cold-responsive protein kinase 1)
- LOC110609156 (cold shock protein 1)
- LOC110610749 (cold-responsive protein kinase 1)
- LOC110613026 (glycine-rich protein 2)
- LOC110613957 (transcription factor ICE1)
- LOC110616891 (transcription factor ICE1)
- LOC110617873 (cold shock domain-containing protein 3)
- LOC110621371 (GPCR-type G protein 2)
- LOC110623368 (dehydration-responsive element-binding protein 1A)
- LOC110625509 (cold shock domain-containing protein 3)
- LOC110627660 (dehydration-responsive element-binding protein 1A)
- LOC110631258 (dehydration-responsive element-binding protein 1A)
- manes.06g143100
- manes.11g093000
- manes.18g074700
